A KEGG organism pathway
Organism: Agrobacterium pusense CFBP5875 (Prokaryotes > Bacteria > Alphaproteobacteria > Agrobacterium)
Derived from the reference map by orthology, which does not show that the pathway is active here.

Reactions
  UDP-glucose <=> UDP-glucuronate. UDP-glucose + H2O + 2 NAD+ <=> UDP-glucuronate + 2 NADH + 2 H+ (R00286, EC 1.1.1.22). Catalysed by UDPglucose 6-dehydrogenase: CFBP5875_20250.
  Xylitol <=> D-Xylulose. Xylitol + NAD+ <=> D-Xylulose + NADH + H+ (R01896, EC 1.1.1.9). Catalysed by D-xylulose reductase: CFBP5875_20460, CFBP5875_20770.
  D-Xylulose <=> D-Xylulose 5-phosphate. ATP + D-Xylulose <=> ADP + D-Xylulose 5-phosphate (R01639, EC 2.7.1.17). Catalysed by xylulokinase: xylB (CFBP5875_15250).
  D-Glucose 1-phosphate => UDP-glucose. UTP + D-Glucose 1-phosphate <=> Diphosphate + UDP-glucose (R00289, EC 2.7.7.9). Catalysed by UTP--glucose-1-phosphate uridylyltransferase: galU (CFBP5875_17495), CFBP5875_19755.
  D-Fructuronate <=> D-Mannonate. D-Mannonate + NAD+ <=> D-Fructuronate + NADH + H+ (R02454, EC 1.1.1.57). Catalysed by fructuronate reductase: CFBP5875_20105.
  D-Mannonate <=> 2-Dehydro-3-deoxy-D-gluconate. D-Mannonate <=> 2-Dehydro-3-deoxy-D-gluconate + H2O (R05606, EC 4.2.1.8). Catalysed by mannonate dehydratase: uxuA (CFBP5875_21765), CFBP5875_22200.
  D-Tagaturonate => D-Altronate. D-Altronate + NAD+ <=> D-Tagaturonate + NADH + H+ (R02555, EC 1.1.1.58). Catalysed by tagaturonate reductase: CFBP5875_12485.
  3-Dehydro-L-gulonate => 3-Dehydro-L-gulonate 6-phosphate. 3-Dehydro-L-gulonate + ATP <=> 3-Dehydro-L-gulonate 6-phosphate + ADP (R07127, EC 2.7.1.53). Catalysed by L-xylulokinase: CFBP5875_18950.
  L-Xylulose <=> L-Xylulose 5-phosphate. ATP + L-Xylulose <=> ADP + L-Xylulose 5-phosphate (R01901, EC 2.7.1.53). Catalysed by L-xylulokinase: CFBP5875_18950.
  L-Xylulose <=> L-Lyxose (R01906, EC 5.3.1.-). Catalysed by L-rhamnose isomerase / sugar isomerase: rhaI (CFBP5875_16375).
  D-Xylonate <=> 2-Dehydro-3-deoxy-D-xylonate. D-Xylonate <=> 2-Dehydro-3-deoxy-D-xylonate + H2O (R02429, EC 4.2.1.82). Catalysed by xylonate dehydratase: CFBP5875_12095, CFBP5875_21945.
  2,5-Dioxopentanoate => 2-Oxoglutarate. 2,5-Dioxopentanoate + NADP+ + H2O <=> 2-Oxoglutarate + NADPH + H+ (R00264, EC 1.2.1.26). Catalysed by 2,5-dioxopentanoate dehydrogenase: CFBP5875_21755.
  2,5-Dioxopentanoate => 2-Oxoglutarate. 2,5-Dioxopentanoate + NAD+ + H2O <=> 2-Oxoglutarate + NADH + H+ (R11768, EC 1.2.1.-). Catalysed by alpha-ketoglutaric semialdehyde dehydrogenase: CFBP5875_23550.
  D-Xylose <=> D-Xylulose (R01432, EC 5.3.1.5). Catalysed by xylose isomerase: xylA (CFBP5875_15240).
  5-Dehydro-4-deoxy-D-glucuronate <=> (4S)-4,6-Dihydroxy-2,5-dioxohexanoate (R04383, EC 5.3.1.17). Catalysed by 4-deoxy-L-threo-5-hexosulose-uronate ketol-isomerase: kduI (CFBP5875_14605).
  4-Deoxy-L-threo-hex-4-enopyranuronate <=> 5-Dehydro-4-deoxy-D-glucuronate (R13196, EC 4.2.99.25). Catalysed by unsaturated pyranuronate lyase: CFBP5875_14620.
  2-Dehydro-3-deoxy-D-gluconate <=> (4S)-4,6-Dihydroxy-2,5-dioxohexanoate. 2-Dehydro-3-deoxy-D-gluconate + NAD+ <=> (4S)-4,6-Dihydroxy-2,5-dioxohexanoate + NADH + H+ (R01542, EC 1.1.1.127). Catalysed by 2-dehydro-3-deoxy-D-gluconate 5-dehydrogenase: kduD (CFBP5875_14600).
  D-Ribulose 5-phosphate <=> D-Xylulose 5-phosphate (R01529, EC 5.1.3.1). Catalysed by ribulose-phosphate 3-epimerase: CFBP5875_07805.
  D-Ribulose <=> D-Ribulose 5-phosphate. ATP + D-Ribulose <=> ADP + D-Ribulose 5-phosphate (R01526, EC 2.7.1.47). Catalysed by D-ribulokinase: CFBP5875_15385, CFBP5875_20800.
  Ribitol <=> D-Ribulose. Ribitol + NAD+ <=> D-Ribulose + NADH + H+ (R01895, EC 1.1.1.56). Catalysed by ribitol 2-dehydrogenase: CFBP5875_20795.

This pathway is Pentose and glucuronate interconversions - Agrobacterium pusense CFBP5875.
KEGG pathway rpus00040
Class: Metabolism > Carbohydrate metabolism
